Organism: Glycine max
Source: MapMan bin assignment (MapMan store resource 533)

Genes assigned to this bin (9):
- LOC100799871 (ras-related protein RABH1e)
- LOC100527651 (P-loop NTPase domain-containing protein)
- glyma.01g202400
- LOC100794989 (ras-related protein RABH1e)
- LOC100790511 (ras-related protein RABH1b)
- LOC100809676 (ras-related protein RABH1e)
- LOC100794537 (ras-related protein RABH1b)
- LOC100795325 (ras-related protein RABH1b)
- LOC100813513 (ras-related protein RABH1e)

MapMan bin: Vesicle trafficking > multi-pathway trafficking regulation > vesicle tethering > RAB-GTPase activities > H-class RAB GTPase
Identifier: 22.5.2.1.8
Parent bin: Vesicle trafficking > multi-pathway trafficking regulation > vesicle tethering > RAB-GTPase activities
